# Lysine biosynthesis - Leptothermofonsia sichuanensis
KEGG pathway lsk00300
Organism: Leptothermofonsia sichuanensis (Prokaryotes > Bacteria > Cyanobacteriota > Leptothermofonsia)
Projected from a reference pathway through KEGG orthologs, so not all of it need apply to this organism.
Class: Metabolism > Amino acid metabolism

Lysine biosynthesis, DAP aminotransferase pathway, aspartate => lysine (module M00527, complete in this genome):
Step 1: L-Aspartate => 4-Phospho-L-aspartate. ATP + L-Aspartate <=> ADP + 4-Phospho-L-aspartate (R00480, EC 2.7.2.4). Catalysed by aspartate kinase: J5X98_01340.
Step 2: 4-Phospho-L-aspartate => L-Aspartate 4-semialdehyde. L-Aspartate 4-semialdehyde + Orthophosphate + NADP+ <=> 4-Phospho-L-aspartate + NADPH + H+ (R02291, EC 1.2.1.11). Catalysed by aspartate-semialdehyde dehydrogenase: J5X98_24605.
Step 3: L-Aspartate 4-semialdehyde => (2S,4S)-4-Hydroxy-2,3,4,5-tetrahydrodipicolinate. L-Aspartate 4-semialdehyde + Pyruvate <=> (2S,4S)-4-Hydroxy-2,3,4,5-tetrahydrodipicolinate + H2O (R10147, EC 4.3.3.7). Catalysed by 4-hydroxy-tetrahydrodipicolinate synthase: dapA (J5X98_24610).
Step 4: (2S,4S)-4-Hydroxy-2,3,4,5-tetrahydrodipicolinate => 2,3,4,5-Tetrahydrodipicolinate. 2,3,4,5-Tetrahydrodipicolinate + NAD+ + H2O <=> (2S,4S)-4-Hydroxy-2,3,4,5-tetrahydrodipicolinate + NADH + H+ (R04198, EC 1.17.1.8). Catalysed by 4-hydroxy-tetrahydrodipicolinate reductase: J5X98_25085. Alternatively: 2,3,4,5-Tetrahydrodipicolinate + NADP+ + H2O <=> (2S,4S)-4-Hydroxy-2,3,4,5-tetrahydrodipicolinate + NADPH + H+ (R04199, EC 1.17.1.8). Catalysed by 4-hydroxy-tetrahydrodipicolinate reductase: J5X98_25085.
Step 5: 2,3,4,5-Tetrahydrodipicolinate <=> LL-2,6-Diaminoheptanedioate. LL-2,6-Diaminoheptanedioate + 2-Oxoglutarate <=> 2,3,4,5-Tetrahydrodipicolinate + L-Glutamate + H2O (R07613, EC 2.6.1.83). Catalysed by LL-diaminopimelate aminotransferase: J5X98_02215, J5X98_13110.
Step 6: LL-2,6-Diaminoheptanedioate <=> meso-2,6-Diaminoheptanedioate (R02735, EC 5.1.1.7). Catalysed by diaminopimelate epimerase: J5X98_20940.
Step 7: meso-2,6-Diaminoheptanedioate => L-Lysine. meso-2,6-Diaminoheptanedioate <=> L-Lysine + CO2 (R00451, EC 4.1.1.20). Catalysed by diaminopimelate decarboxylase: J5X98_00310, lysA (J5X98_23810).

Further reactions:
- N-Succinyl-2-L-amino-6-oxoheptanedioate <=> N-Succinyl-LL-2,6-diaminoheptanedioate. N-Succinyl-LL-2,6-diaminoheptanedioate + 2-Oxoglutarate <=> N-Succinyl-2-L-amino-6-oxoheptanedioate + L-Glutamate (R04475, EC 2.6.1.17). Catalysed by acetylornithine/N-succinyldiaminopimelate aminotransferase: J5X98_02020.
- meso-2,6-Diaminoheptanedioate => UDP-N-acetylmuramoyl-L-alanyl-gamma-D-glutamyl-meso-2,6-diaminopimelate. ATP + UDP-N-acetylmuramoyl-L-alanyl-D-glutamate + meso-2,6-Diaminoheptanedioate <=> ADP + Orthophosphate + UDP-N-acetylmuramoyl-L-alanyl-gamma-D-glutamyl-meso-2,6-diaminopimelate (R02788, EC 6.3.2.13). Catalysed by UDP-N-acetylmuramoyl-L-alanyl-D-glutamate--2,6-diaminopimelate ligase: J5X98_11170.
- UDP-N-acetylmuramoyl-L-alanyl-gamma-D-glutamyl-meso-2,6-diaminopimelate => UDP-N-acetylmuramoyl-L-alanyl-D-glutamyl-6-carboxy-L-lysyl-D-alanyl-D-alanine. ATP + UDP-N-acetylmuramoyl-L-alanyl-gamma-D-glutamyl-meso-2,6-diaminopimelate + D-Alanyl-D-alanine <=> ADP + Orthophosphate + UDP-N-acetylmuramoyl-L-alanyl-D-glutamyl-6-carboxy-L-lysyl-D-alanyl-D-alanine (R04617, EC 6.3.2.10). Catalysed by UDP-N-acetylmuramoyl-tripeptide--D-alanyl-D-alanine ligase: J5X98_09885.
- L-Homoserine <=> L-Aspartate 4-semialdehyde. L-Homoserine + NAD+ <=> L-Aspartate 4-semialdehyde + NADH + H+ (R01773, EC 1.1.1.3). Catalysed by homoserine dehydrogenase: J5X98_12205.
- L-Homoserine <=> L-Aspartate 4-semialdehyde. L-Homoserine + NADP+ <=> L-Aspartate 4-semialdehyde + NADPH + H+ (R01775, EC 1.1.1.3). Catalysed by homoserine dehydrogenase: J5X98_12205.

Modules complete in this genome:
- Lysine biosynthesis, DAP aminotransferase pathway, aspartate => lysine (M00527)
